Gut microbiome atlas model msp_1329: Propanoate metabolism
Organism: Veillonella tobetsuensis (metagenomic species pangenome msp_1329)
8 reactions.
The model file names no subsystems; reactions are grouped by the subsystem or pathway that their identifiers have in BiGG, VMH, KEGG or MetaCyc, so a group may be only a fragment of its pathway.

1. 2-Hydroxybutyrate:NAD+ oxidoreductase, EC 1.1.1.27
   NADH + H+ + 2-Oxobutyrate → NAD + 2-Hydroxybutyrate  (cytosol)

2. Propane-1,2-diol:NAD+ oxidoreductase, EC 1.1.1.77
   NADH + H+ + L-Lactaldehyde → NAD + 1,2-Propanediol  (cytosol)

3. Propane-1,2-diol hydro-lyase, EC 4.2.1.28
   1,2-Propanediol → H2O + Propanal  (cytosol)

4. Propane-1,3-diol:NAD+ 1-oxidoreductase, EC 1.1.1.202
   NADH + H+ + Propanal → NAD + Optal  (cytosol)

5. aldose reductase (methylglyoxal), EC 1.1.1.-
   NADPH + H+ + 2-Oxopropanal → NADP + Acetol  (cytosol)

6. Acetyl-CoA:formate C-acetyltransferase, EC 2.3.1.54
   CoA + 2-Oxobutyrate → Formate + Propionyl-CoA  (cytosol)

7. acetyl-CoA:phosphate acetyltransferase, EC 2.3.1.8
   Phosphate + H+ + Propionyl-CoA ⇌ CoA + Propionyl phosphate  (cytosol)

8. ATP:acetate phosphotransferase, EC 2.7.2.1, 2.7.2.15
   ADP + Propionyl phosphate → ATP + H+ + Propionate  (cytosol)